MapMan bin: Solute transport > carrier-mediated transport > APC superfamily > APC family > amino acid transporter (LAT)
Species: Physcomitrium patens
Database: MapMan bin assignment (MapMan store resource 542)
Identifier: 24.2.3.5.1
Parent bin: Solute transport > carrier-mediated transport > APC superfamily > APC family

Genes assigned to this bin (3):
- pp3c3_18940v3.1
- pp3c5_13780v3.1
- pp3c6_16980v3.1
